Carbon fixation pathways in prokaryotes - Abyssibius alkaniclasticus
KEGG pathway aalk00720
Organism: Abyssibius alkaniclasticus (Prokaryotes > Bacteria > Alphaproteobacteria > Abyssibius)
The steps and any description are KEGG's general ones. This genome's genes are matched to them by orthology.
Only part of this genome's gene assignments is listed here.
Class: Metabolism > Energy metabolism

Reductive citrate cycle (Arnon-Buchanan cycle) (module M00173, partly present)
(1) Acetyl-CoA => Pyruvate. Reaction R01196 or R10866.
(2) Pyruvate => Phosphoenolpyruvate. ATP + Pyruvate + Orthophosphate <=> AMP + Phosphoenolpyruvate + Diphosphate (R00206, EC 2.7.9.1). Catalysed by pyruvate, orthophosphate dikinase: LGT41_0015230.
(3) Phosphoenolpyruvate => Oxaloacetate. Reaction R00345.
* Alternative to steps 2-3: Pyruvate => Oxaloacetate. ATP + Pyruvate + HCO3- <=> ADP + Orthophosphate + Oxaloacetate (R00344, EC 6.4.1.1). Catalysed by pyruvate carboxylase: LGT41_0011350.
(4) Oxaloacetate => (S)-Malate. (S)-Malate + NAD+ <=> Oxaloacetate + NADH + H+ (R00342, EC 1.1.1.37). Catalysed by malate dehydrogenase: mdh (LGT41_0002085).
(5) (S)-Malate <=> Fumarate. (S)-Malate <=> Fumarate + H2O (R01082, EC 4.2.1.2). Catalysed by fumarate hydratase, class II: fumC (LGT41_0004900).
(6) Fumarate <=> Succinate. Quinone + Succinate <=> Hydroquinone + Fumarate (R02164, EC 1.3.5.1). Catalysed by succinate dehydrogenase flavoprotein subunit: sdhA (LGT41_0002040); succinate dehydrogenase iron-sulfur subunit: LGT41_0002025; succinate dehydrogenase cytochrome b subunit: sdhC (LGT41_0002050); succinate dehydrogenase membrane anchor subunit: sdhD (LGT41_0002045).
(7) Succinate => Succinyl-CoA. ATP + Succinate + CoA <=> ADP + Orthophosphate + Succinyl-CoA (R00405, EC 6.2.1.5). Catalysed by succinyl-CoA synthetase alpha subunit: sucD (LGT41_0002555); succinyl-CoA synthetase beta subunit: sucC (LGT41_0002545).
(8) Succinyl-CoA => 2-Oxoglutarate. Reaction R01197.
(9) 2-Oxoglutarate => Isocitrate. Isocitrate + NADP+ <=> 2-Oxoglutarate + CO2 + NADPH + H+ (R00267, EC 1.1.1.42). Catalysed by isocitrate dehydrogenase: LGT41_0010970, LGT41_0011985.
(10) Isocitrate => cis-Aconitate. Isocitrate <=> cis-Aconitate + H2O (R01900, EC 4.2.1.3). Catalysed by aconitate hydratase: acnA (LGT41_0009675).
(11) cis-Aconitate => Citrate. Citrate <=> cis-Aconitate + H2O (R01325, EC 4.2.1.3). Catalysed by aconitate hydratase: acnA.
(12) Citrate => (3S)-Citryl-CoA. Reaction R01322.
(13) (3S)-Citryl-CoA => Oxaloacetate + Acetyl-CoA. Reaction R00354.

Further reactions
* Acetyl-CoA => Malonyl-CoA. ATP + Acetyl-CoA + HCO3- <=> ADP + Orthophosphate + Malonyl-CoA (R00742, EC 6.4.1.2). Catalysed by acetyl-CoA carboxylase, biotin carboxylase subunit: accC (LGT41_0012820); acetyl-CoA carboxylase carboxyl transferase subunit alpha: LGT41_0000620; acetyl-CoA carboxylase carboxyl transferase subunit beta: accD (LGT41_0004445); acetyl-CoA carboxylase biotin carboxyl carrier protein: accB (LGT41_0012815).
* (S)-Methylmalonyl-CoA => (R)-Methylmalonyl-CoA. (R)-Methylmalonyl-CoA <=> (S)-Methylmalonyl-CoA (R02765, EC 5.1.99.1). Catalysed by methylmalonyl-CoA/ethylmalonyl-CoA epimerase: mce (LGT41_0007595).
* (R)-Methylmalonyl-CoA <=> Succinyl-CoA (R00833, EC 5.4.99.2). Catalysed by methylmalonyl-CoA mutase: scpA (LGT41_0013670).
* L-Malyl-CoA <=> Acetyl-CoA + Glyoxylate (R00473, EC 4.1.3.24). Catalysed by malyl-CoA/(S)-citramalyl-CoA lyase: LGT41_0000610.
* Propanoyl-CoA => L-erythro-3-Methylmalyl-CoA. Propanoyl-CoA + Glyoxylate <=> L-erythro-3-Methylmalyl-CoA (R00934, EC 4.1.3.24). Catalysed by malyl-CoA/(S)-citramalyl-CoA lyase: LGT41_0000610.
* L-erythro-3-Methylmalyl-CoA => 2-Methylfumaryl-CoA. L-erythro-3-Methylmalyl-CoA <=> 2-Methylfumaryl-CoA + H2O (R05076, EC 4.2.1.148). Catalysed by 2-methylfumaryl-CoA hydratase: LGT41_0002060.
* (3S)-Citramalyl-CoA <=> Acetyl-CoA + Pyruvate (R00237, EC 4.1.3.25). Catalysed by malyl-CoA/(S)-citramalyl-CoA lyase: LGT41_0000610.
* Acetoacetyl-CoA => Acetyl-CoA. 2 Acetyl-CoA <=> CoA + Acetoacetyl-CoA (R00238, EC 2.3.1.9). Catalysed by acetyl-CoA C-acetyltransferase: LGT41_0000705, LGT41_0000950, LGT41_0008615, LGT41_0013545.
* Formate + Tetrahydrofolate => 10-Formyltetrahydrofolate. Tetrahydrofolate + Formate + ATP <=> ADP + Orthophosphate + 10-Formyltetrahydrofolate (R00943, EC 6.3.4.3). Catalysed by formate--tetrahydrofolate ligase: LGT41_0001260.
* 10-Formyltetrahydrofolate => 5,10-Methenyltetrahydrofolate. 5,10-Methenyltetrahydrofolate + H2O <=> 10-Formyltetrahydrofolate + H+ (R01655, EC 3.5.4.9). Catalysed by methylenetetrahydrofolate dehydrogenase (NADP+) / methenyltetrahydrofolate cyclohydrolase: folD (LGT41_0001250).
* 5,10-Methenyltetrahydrofolate => 5,10-Methylenetetrahydrofolate. 5,10-Methylenetetrahydrofolate + NADP+ <=> 5,10-Methenyltetrahydrofolate + NADPH (R01220, EC 1.5.1.5). Catalysed by methylenetetrahydrofolate dehydrogenase (NADP+) / methenyltetrahydrofolate cyclohydrolase: folD.
* Acetyl phosphate <=> Acetate. ATP + Acetate <=> ADP + Acetyl phosphate (R00315, EC 2.7.2.1). Catalysed by acetate kinase: LGT41_0007705.
* Acetate => Acetyl-CoA. ATP + Acetate + CoA <=> AMP + Diphosphate + Acetyl-CoA (R00235, EC 6.2.1.1). Catalysed by acetyl-CoA synthetase: acs (LGT41_0006555), LGT41_0014530.
